MapMan bin: Vesicle trafficking > post-Golgi trafficking > vesicle tethering > GARP/EARP complexes
Species: Calamus simplicifolius
Database: MapMan bin assignment (PLAZA 5.0)
Identifier: 22.3.4.8
Parent bin: Vesicle trafficking > post-Golgi trafficking > vesicle tethering
Child terms with annotated genes: Vesicle trafficking > post-Golgi trafficking > vesicle tethering > GARP/EARP complexes > component VPS51/UNH (1); Vesicle trafficking > post-Golgi trafficking > vesicle tethering > GARP/EARP complexes > component VPS52/POK (6); Vesicle trafficking > post-Golgi trafficking > vesicle tethering > GARP/EARP complexes > component VPS53/HIT1 (1); Vesicle trafficking > post-Golgi trafficking > vesicle tethering > GARP/EARP complexes > GARP-specific component VPS54 (2); Vesicle trafficking > post-Golgi trafficking > vesicle tethering > GARP/EARP complexes > EARP-specific component Syndetin-like (2)

Vesicle trafficking > post-Golgi trafficking > vesicle tethering > GARP/EARP complexes > component VPS51/UNH (1):
CALSI_Maker00040512

Vesicle trafficking > post-Golgi trafficking > vesicle tethering > GARP/EARP complexes > component VPS52/POK (6):
CALSI_Maker00016796 CALSI_Maker00014781 CALSI_Maker00036325 CALSI_Maker00014777 CALSI_Maker00020068 CALSI_Maker00014783

Vesicle trafficking > post-Golgi trafficking > vesicle tethering > GARP/EARP complexes > component VPS53/HIT1 (1):
CALSI_Maker00040564

Vesicle trafficking > post-Golgi trafficking > vesicle tethering > GARP/EARP complexes > GARP-specific component VPS54 (2):
CALSI_Maker00048477, CALSI_Maker00049359

Vesicle trafficking > post-Golgi trafficking > vesicle tethering > GARP/EARP complexes > EARP-specific component Syndetin-like (2):
CALSI_Maker00021997, CALSI_Maker00022008
